Organism: Fictibacillus arsenicus. Proteins placed by automatic annotation (unreviewed entries).

Sub-pathway: D-glyceraldehyde 3-phosphate and glycerone phosphate from D-tagatose 6-phosphate
Step 1 of 2: tagatose-6-phosphate kinase (EC 2.7.1.144). Genes: ABE41_002160 (A0A1B1Z0J1)
  D-tagatofuranose 6-phosphate + ATP = D-tagatofuranose 1,6-bisphosphate + ADP + H(+) [RHEA:12420]

Pathway: D-tagatose 6-phosphate degradation (carbohydrate metabolism) in Fictibacillus arsenicus.
